# Cell cycle organisation > mitosis and meiosis > chromosome segregation > kinetochore proteins > center kinetochore protein (Mis12)

Organism: Calamus simplicifolius
Source: MapMan bin assignment (PLAZA 5.0)

Genes assigned to this bin (2):
- CALSI_Maker00025452
- CALSI_Maker00025488

Identifier: 13.3.2.3.3
Parent bin: Cell cycle organisation > mitosis and meiosis > chromosome segregation > kinetochore proteins
